EMBL GEMs Acidimicrobium ferrooxidans DSM 10331: Fatty Acid Metabolism
Organism: Acidimicrobium ferrooxidans DSM 10331
5 reactions and 1 gene.
The model file names no subsystems; reactions are grouped by the subsystem or pathway that their identifiers have in BiGG, VMH, KEGG or MetaCyc, so a group may be only a fragment of its pathway.

1. FAO11
   ATP + 8 CoA + 6 FAD + 7 H2O + Hexadecenoate (n-C16:1) + 7 NAD+ => 8 Acetyl-CoA + AMP + 6 FADH2 + 7 H+ + 7 NADH + Diphosphate  (cytosol)

2. Fatty acid oxidation (octadecanoate)
   ATP + 9 CoA + 8 FAD + 8 H2O + 8 NAD+ + Octadecanoate (n-C18:0) => 9 Acetyl-CoA + AMP + 8 FADH2 + 8 H+ + 8 NADH + Diphosphate  (cytosol)

3. Fatty acid synthase  n C100, EC 2.3.1.85
   3 H+ + Malonyl-CoA + 2 NADPH + Octanoate (n-C8:0) => CO2 + CoA + Decanoate (n-C10:0) + H2O + 2 NADP+  (cytosol)

4. Fatty acid synthase  n C160, EC 2.3.1.85
   3 H+ + Malonyl-CoA + 2 NADPH + Tetradecanoate (n-C14:0) => CO2 + CoA + H2O + Hexadecanoate (n-C16:0) + 2 NADP+  (cytosol)

5. PLCD
   H2O + Phosphatidyl 1D myo inositol => 1,2-Diacyl-sn-glycerol (dihexadecanoyl, n-C16:0) + H+ + 1D-myo-Inositol 1-phosphate  (cytosol)
   Genes: WP_083769177.1